Target: MTDH
Organism: Homo sapiens
Evidence: text mining, prediction, high-throughput screens or automatic expansion of pathway diagrams; not curated as such by hand
Identifier: Q86UE4
Protein name: Protein LYRIC

Text-mined or predicted regulation:
- EGF (Pro-epidermal growth factor) acts on MTDH [BEL-Large-Corpus; PMID 17081983]
- IKBKB (Inhibitor of nuclear factor kappa-B kinase subunit beta) acts on MTDH [REACH, RLIMS-P, Sparser; PMID 25849741]
- TBK1 (Serine/threonine-protein kinase TBK1) acts on MTDH [REACH, RLIMS-P; PMID 23836654]
- EGR1 (Early growth response protein 1) regulates transcription of MTDH [PAZAR, DoRothEA confidence D; PMID 20690147]
- NFKB1 complex induces transcription of MTDH [ExTRI; PMID 16452207]
- NFKB1+NFKB2 complex induces transcription of MTDH [ExTRI; PMID 16452207]
- NFKB1+REL complex induces transcription of MTDH [ExTRI; PMID 16452207]
- NFKB1+RELA complex induces transcription of MTDH [ExTRI; PMID 16452207]
- NFKB1+RELB complex induces transcription of MTDH [ExTRI; PMID 16452207]
- NFKB2 complex induces transcription of MTDH [ExTRI; PMID 16452207]
- NFKB2+REL complex induces transcription of MTDH [ExTRI; PMID 16452207]
- NFKB2+RELA complex induces transcription of MTDH [ExTRI; PMID 16452207]
- NFKB2+RELB complex induces transcription of MTDH [ExTRI; PMID 16452207]
- REL complex induces transcription of MTDH [ExTRI; PMID 16452207]
- RELA complex induces transcription of MTDH [ExTRI; PMID 16452207]
- RELA (Transcription factor p65) induces transcription of MTDH [ExTRI; PMID 16452207]
- RELA+RELB complex induces transcription of MTDH [ExTRI; PMID 16452207]
- RELB complex induces transcription of MTDH [ExTRI; PMID 16452207]
- REL+RELA complex induces transcription of MTDH [ExTRI; PMID 16452207]
- REL+RELB complex induces transcription of MTDH [ExTRI; PMID 16452207]
- Transcription factors without a cited paper, each regulates transcription of MTDH: ARID2, FOXP1, TERF2 [ReMap, DoRothEA confidence D]; CEBPA, CTCF, E2F1, E2F4, ESR1, ETS1, FOS, FOXA1, GATA3, SPI1, STAT1, TAL1, TFAP2C, ZNF263 [PAZAR, DoRothEA confidence D]; CREB3L1 [JASPAR, ReMap, DoRothEA confidence C]; MITF [HOCOMOCO, PAZAR, DoRothEA confidence C]; USF1 [ENCODE-proximal]; USF2 [HOCOMOCO, JASPAR, ReMap, DoRothEA confidence C]; ZNF639 [ARACNe-GTEx, ReMap, DoRothEA confidence C]
- Phosphorylation at Ser298 by EGF [BEL-Large-Corpus; PMID 17081983]; IKBKB [REACH, RLIMS-P, Sparser; PMID 25849741]
- Phosphorylation at Ser568 by TBK1 [REACH, RLIMS-P; PMID 23836654]